One subsystem of EMBL GEMs Ornithinibacillus californiensis DSM 16628, a genome-scale metabolic model of Ornithinibacillus californiensis DSM 16628: 103 reactions and 43 genes.
The model file names no subsystems; reactions are grouped by the subsystem or pathway that their identifiers have in BiGG, VMH, KEGG or MetaCyc, so a group may be only a fragment of its pathway.

reaction | equation | compartment | EC | gene rule | PMID
3-oxoacyl-[acyl-carrier-protein] reductase (n-C4:0) | Acetoacetyl-ACP + H+ + NADPH <-> (3R)-3-Hydroxyacyl-[acyl-carrier protein] + NADP+ | cytosol | 1.1.1.100 | WP_047982806.1 or WP_047984429.1 or WP_047985114.1 | -
3-hydroxyacyl-[acyl-carrier-protein] dehydratase (n-C4:0) | (3R)-3-Hydroxyacyl-[acyl-carrier protein] -> But-2-enoyl-[acyl-carrier protein] + H2O | cytosol | 4.2.1.58 | - | -
Enoyl-[acyl-carrier-protein] reductase (NADH) (n-C4:0) | But-2-enoyl-[acyl-carrier protein] + H+ + NADH -> Butyryl-ACP (n-C4:0ACP) + NAD+ | cytosol | 2.3.1.- | WP_047982943.1 | -
3-oxoacyl-[acyl-carrier-protein] synthase (n-C6:0) | Butyryl-ACP (n-C4:0ACP) + H+ + Malonyl-[acyl-carrier protein] -> 3-Oxohexanoyl-[acyl-carrier protein] + Acyl carrier protein + CO2 | cytosol | 2.3.1.86 | WP_047983095.1 or WP_047983100.1 | -
3-oxoacyl-[acyl-carrier-protein] reductase (n-C6:0) | 3-Oxohexanoyl-[acyl-carrier protein] + H+ + NADPH <-> (R)-3-Hydroxyhexanoyl-[acyl-carrier protein] + NADP+ | cytosol | 2.3.1.86 | WP_047982806.1 or WP_047984429.1 or WP_047985114.1 | -
3-hydroxyacyl-[acyl-carrier-protein] dehydratase (n-C6:0) | (R)-3-Hydroxyhexanoyl-[acyl-carrier protein] -> H2O + Trans-Hex-2-enoyl-[acyl-carrier protein] | cytosol | 4.2.1.59 | - | -
Enoyl-[acyl-carrier-protein] reductase (NADH) (n-C6:0) | H+ + NADH + Trans-Hex-2-enoyl-[acyl-carrier protein] -> Hexanoyl-ACP (n-C6:0ACP) + NAD+ | cytosol | 2.3.1.- | WP_047982943.1 | -
3-oxoacyl-[acyl-carrier-protein] synthase (n-C8:0) | H+ + Hexanoyl-ACP (n-C6:0ACP) + Malonyl-[acyl-carrier protein] -> 3-Oxooctanoyl-[acyl-carrier protein] + Acyl carrier protein + CO2 | cytosol | 2.3.1.86 | WP_047983095.1 or WP_047983100.1 | -
3-oxoacyl-[acyl-carrier-protein] reductase (n-C8:0) | 3-Oxooctanoyl-[acyl-carrier protein] + H+ + NADPH <-> (R)-3-Hydroxyoctanoyl-[acyl-carrier protein] + NADP+ | cytosol | 2.3.1.86 | WP_047982806.1 or WP_047984429.1 or WP_047985114.1 | -
3-hydroxyacyl-[acyl-carrier-protein] dehydratase (n-C8:0) | (R)-3-Hydroxyoctanoyl-[acyl-carrier protein] -> H2O + Trans-Oct-2-enoyl-[acyl-carrier protein] | cytosol | 4.2.1.59 | - | -
Enoyl-[acyl-carrier-protein] reductase (NADH) (n-C8:0) | H+ + NADH + Trans-Oct-2-enoyl-[acyl-carrier protein] -> NAD+ + Octanoyl-ACP (n-C8:0ACP) | cytosol | 2.3.1.- | WP_047982943.1 | -
3-oxoacyl-[acyl-carrier-protein] synthase (n-C10:0) | H+ + Malonyl-[acyl-carrier protein] + Octanoyl-ACP (n-C8:0ACP) -> 3-Oxodecanoyl-[acyl-carrier protein] + Acyl carrier protein + CO2 | cytosol | 2.3.1.86 | WP_047983095.1 or WP_047983100.1 | -
3-oxoacyl-[acyl-carrier-protein] reductase (n-C10:0) | 3-Oxodecanoyl-[acyl-carrier protein] + H+ + NADPH <-> (R)-3-Hydroxydecanoyl-[acyl-carrier protein] + NADP+ | cytosol | 2.3.1.86 | WP_047982806.1 or WP_047984429.1 or WP_047985114.1 | -
3-hydroxyacyl-[acyl-carrier-protein] dehydratase (n-C10:0) | (R)-3-Hydroxydecanoyl-[acyl-carrier protein] -> H2O + Trans-Dec-2-enoyl-[acyl-carrier protein] | cytosol | 4.2.1.59 | - | -
Enoyl-[acyl-carrier-protein] reductase (NADH) (n-C10:0) | H+ + NADH + Trans-Dec-2-enoyl-[acyl-carrier protein] -> Decanoyl-ACP (n-C10:0ACP) + NAD+ | cytosol | 2.3.1.- | WP_047982943.1 | -
3-oxoacyl-[acyl-carrier-protein] synthase (n-C12:0) | Decanoyl-ACP (n-C10:0ACP) + H+ + Malonyl-[acyl-carrier protein] -> 3-Oxododecanoyl-[acyl-carrier protein] + Acyl carrier protein + CO2 | cytosol | 2.3.1.86 | WP_047983095.1 or WP_047983100.1 | -
3-oxoacyl-[acyl-carrier-protein] reductase (n-C12:0) | 3-Oxododecanoyl-[acyl-carrier protein] + H+ + NADPH <-> (R)-3-Hydroxydodecanoyl-[acyl-carrier protein] + NADP+ | cytosol | 2.3.1.86 | WP_047982806.1 or WP_047984429.1 or WP_047985114.1 | -
3-hydroxyacyl-[acyl-carrier-protein] dehydratase (n-C12:0) | (R)-3-Hydroxydodecanoyl-[acyl-carrier protein] -> H2O + Trans-Dodec-2-enoyl-[acyl-carrier protein] | cytosol | 4.2.1.59 | - | -
Enoyl-[acyl-carrier-protein] reductase (NADH) (n-C12:0) | H+ + NADH + Trans-Dodec-2-enoyl-[acyl-carrier protein] -> Dodecanoyl-ACP (n-C12:0ACP) + NAD+ | cytosol | 2.3.1.- | WP_047982943.1 | -
3-oxoacyl-[acyl-carrier-protein] synthase (n-C14:0) | Dodecanoyl-ACP (n-C12:0ACP) + H+ + Malonyl-[acyl-carrier protein] -> 3-Oxotetradecanoyl-[acyl-carrier protein] + Acyl carrier protein + CO2 | cytosol | 2.3.1.86 | WP_047983095.1 or WP_047983100.1 | -
3-oxoacyl-[acyl-carrier-protein] reductase (n-C14:0) | 3-Oxotetradecanoyl-[acyl-carrier protein] + H+ + NADPH <-> (R)-3-Hydroxytetradecanoyl-[acyl-carrier protein] + NADP+ | cytosol | 2.3.1.86 | WP_047982806.1 or WP_047984429.1 or WP_047985114.1 | -
3-hydroxyacyl-[acyl-carrier-protein] dehydratase (n-C14:0) | (R)-3-Hydroxytetradecanoyl-[acyl-carrier protein] -> H2O + Trans-Tetradec-2-enoyl-[acyl-carrier protein] | cytosol | 4.2.1.59 | - | -
Enoyl-[acyl-carrier-protein] reductase (NADH) (n-C14:0) | H+ + NADH + Trans-Tetradec-2-enoyl-[acyl-carrier protein] -> Myristoyl-ACP (n-C14:0ACP) + NAD+ | cytosol | 2.3.1.- | WP_047982943.1 | -
3-oxoacyl-[acyl-carrier-protein] synthase (n-C16:0) | H+ + Malonyl-[acyl-carrier protein] + Myristoyl-ACP (n-C14:0ACP) -> 3-Oxohexadecanoyl-[acyl-carrier protein] + Acyl carrier protein + CO2 | cytosol | 2.3.1.86 | WP_047983095.1 or WP_047983100.1 | -
3-oxoacyl-[acyl-carrier-protein] reductase (n-C16:0) | 3-Oxohexadecanoyl-[acyl-carrier protein] + H+ + NADPH <-> R-3-hydroxypalmitoyl-[acyl-carrier protein] + NADP+ | cytosol | 2.3.1.86 | WP_047982806.1 or WP_047984429.1 or WP_047985114.1 | -
3-hydroxyacyl-[acyl-carrier-protein] dehydratase (n-C16:0) | R-3-hydroxypalmitoyl-[acyl-carrier protein] -> H2O + Trans-Hexadec-2-enoyl-[acyl-carrier protein] | cytosol | 4.2.1.59 | - | -
Enoyl-[acyl-carrier-protein] reductase (NADH) (n-C16:0) | H+ + NADH + Trans-Hexadec-2-enoyl-[acyl-carrier protein] -> NAD+ + Palmitoyl-ACP (n-C16:0ACP) | cytosol | 1.3.1.9 | WP_047982943.1 | -
3-oxoacyl-[acyl-carrier-protein] synthase (n-C18:0) | H+ + Malonyl-[acyl-carrier protein] + Palmitoyl-ACP (n-C16:0ACP) -> 3-Oxooctadecanoyl-[acyl-carrier protein] + Acyl carrier protein + CO2 | cytosol | 2.3.1.41 | WP_047983095.1 or WP_047983100.1 | -
3-oxoacyl-[acyl-carrier-protein] reductase (n-C18:0) | 3-Oxooctadecanoyl-[acyl-carrier protein] + H+ + NADPH <-> (R)-3-Hydroxyoctadecanoyl-[acyl-carrier protein] + NADP+ | cytosol | 1.1.1.100 | WP_047982806.1 or WP_047984429.1 or WP_047985114.1 | -
3-hydroxyacyl-[acyl-carrier-protein] dehydratase (n-C18:0) | (R)-3-Hydroxyoctadecanoyl-[acyl-carrier protein] -> H2O + Trans-octadec-2-enoyl-[acyl-carrier protein] | cytosol | 4.2.1.61 | - | -
Enoyl-[acyl-carrier-protein] reductase (NADH) (n-C18:0) | H+ + NADH + Trans-octadec-2-enoyl-[acyl-carrier protein] -> NAD+ + Octadecanoyl-ACP (n-C18:0ACP) | cytosol | 1.3.1.9 | WP_047982943.1 | -
Trans-2-decenoyl-ACP isomerase | Trans-Dec-2-enoyl-[acyl-carrier protein] <-> Cis-dec-3-enoyl-[acyl-carrier protein] (n-C10:1) | cytosol | - | - | -
3-oxoacyl-[acyl-carrier-protein] synthase (n-C12:1) | Cis-dec-3-enoyl-[acyl-carrier protein] (n-C10:1) + H+ + Malonyl-[acyl-carrier protein] -> 3-oxo-cis-dodec-5-enoyl-[acyl-carrier protein] + Acyl carrier protein + CO2 | cytosol | 2.3.1.41 | WP_047983095.1 or WP_047983100.1 | -
3-oxoacyl-[acyl-carrier-protein] reductase (n-C12:1) | 3-oxo-cis-dodec-5-enoyl-[acyl-carrier protein] + H+ + NADPH -> (R)-3-hydroxy-cis-dodec-5-enoyl-[acyl-carrier protein] + NADP+ | cytosol | 1.1.1.100 | WP_047982806.1 or WP_047984429.1 or WP_047985114.1 | -
3-hydroxyacyl-[acyl-carrier-protein] dehydratase (n-C12:1) | (R)-3-hydroxy-cis-dodec-5-enoyl-[acyl-carrier protein] -> H2O + Trans-3-cis-5-dodecenoyl-[acyl-carrier protein] | cytosol | 4.2.1.61 | - | -
Enoyl-[acyl-carrier-protein] reductase (NADH) (n-C12:1) | H+ + NADH + Trans-3-cis-5-dodecenoyl-[acyl-carrier protein] -> Cis-dodec-5-enoyl-[acyl-carrier protein] (n-C12:1) + NAD+ | cytosol | 1.3.1.9 | WP_047982943.1 | -
3-oxoacyl-[acyl-carrier-protein] synthase (n-C14:1) | Cis-dodec-5-enoyl-[acyl-carrier protein] (n-C12:1) + H+ + Malonyl-[acyl-carrier protein] -> 3-oxo-cis-myristol-7-eoyl-[acyl-carrier protein] + Acyl carrier protein + CO2 | cytosol | 2.3.1.41 | WP_047983095.1 or WP_047983100.1 | -
3-oxoacyl-[acyl-carrier-protein] reductase (n-C14:1) | 3-oxo-cis-myristol-7-eoyl-[acyl-carrier protein] + H+ + NADPH -> (R)-3-hydroxy-cis-myristol-7-eoyl-[acyl-carrier protein] + NADP+ | cytosol | 1.1.1.100 | WP_047982806.1 or WP_047984429.1 or WP_047985114.1 | -
3-hydroxyacyl-[acyl-carrier-protein] dehydratase (n-C14:1) | (R)-3-hydroxy-cis-myristol-7-eoyl-[acyl-carrier protein] -> H2O + Trans-3-cis-7-myristoleoyl-[acyl-carrier protein] | cytosol | 4.2.1.61 | - | -
Enoyl-[acyl-carrier-protein] reductase (NADH) (n-C14:1) | H+ + NADH + Trans-3-cis-7-myristoleoyl-[acyl-carrier protein] -> NAD+ + Cis-tetradec-7-enoyl-[acyl-carrier protein] (n-C14:1) | cytosol | 1.3.1.9 | WP_047982943.1 | -
3-oxoacyl-[acyl-carrier-protein] synthase (n-C16:1) | H+ + Malonyl-[acyl-carrier protein] + Cis-tetradec-7-enoyl-[acyl-carrier protein] (n-C14:1) -> 3-oxo-cis-palm-9-eoyl-[acyl-carrier protein] + Acyl carrier protein + CO2 | cytosol | 2.3.1.41 | WP_047983095.1 or WP_047983100.1 | -
3-oxoacyl-[acyl-carrier-protein] reductase (n-C16:1) | 3-oxo-cis-palm-9-eoyl-[acyl-carrier protein] + H+ + NADPH -> (R)-3-hydroxy-cis-palm-9-eoyl-[acyl-carrier protein] + NADP+ | cytosol | 1.1.1.100 | WP_047982806.1 or WP_047984429.1 or WP_047985114.1 | -
3-hydroxyacyl-[acyl-carrier-protein] dehydratase (n-C16:1) | (R)-3-hydroxy-cis-palm-9-eoyl-[acyl-carrier protein] -> H2O + Trans-3-cis-9-palmitoleoyl-[acyl-carrier protein] | cytosol | 4.2.1.61 | - | -
Enoyl-[acyl-carrier-protein] reductase (NADH) (n-C16:1) | H+ + NADH + Trans-3-cis-9-palmitoleoyl-[acyl-carrier protein] -> Cis-hexadec-9-enoyl-[acyl-carrier protein] (n-C16:1) + NAD+ | cytosol | 1.3.1.9 | WP_047982943.1 | -
3-oxoacyl-[acyl-carrier-protein] synthase (n-C18:1) | H+ + Cis-hexadec-9-enoyl-[acyl-carrier protein] (n-C16:1) + Malonyl-[acyl-carrier protein] -> 3-oxo-cis-vacc-11-enoyl-[acyl-carrier protein] + Acyl carrier protein + CO2 | cytosol | 2.3.1.179 | WP_047983095.1 or WP_047983100.1 | -
3-oxoacyl-[acyl-carrier-protein] reductase (n-C18:1) | 3-oxo-cis-vacc-11-enoyl-[acyl-carrier protein] + H+ + NADPH -> (R)-3-hydroxy-cis-vacc-11-enoyl-[acyl-carrier protein] + NADP+ | cytosol | 1.1.1.100 | WP_047982806.1 or WP_047984429.1 or WP_047985114.1 | -
3-hydroxyacyl-[acyl-carrier-protein] dehydratase (n-C18:1) | (R)-3-hydroxy-cis-vacc-11-enoyl-[acyl-carrier protein] -> H2O + Trans-3-cis-11-vacceoyl-[acyl-carrier protein] | cytosol | 4.2.1.61 | - | -
Enoyl-[acyl-carrier-protein] reductase (NADH) (n-C18:1) | H+ + NADH + Trans-3-cis-11-vacceoyl-[acyl-carrier protein] -> NAD+ + Cis-octadec-11-enoyl-[acyl-carrier protein] (n-C18:1) | cytosol | 1.3.1.9 | WP_047982943.1 | -
D-alanine-D-alanine ligase (reversible) | 2 D-Alanine + ATP <-> ADP + D-Alanyl-D-alanine + H+ + Phosphate | cytosol | 6.3.2.4 | WP_047983044.1 | -
UDP-N-acetylmuramoyl-L-alanyl-D-glutamyl-meso-2,6-diaminopimeloyl-D-alanyl-D-alanine synthetase | D-Alanyl-D-alanine + ATP + UDP-N-acetylmuramoyl-L-alanyl-D-gamma-glutamyl-meso-2,6-diaminopimelate -> ADP + H+ + Phosphate + UDP-N-acetylmuramoyl-L-alanyl-D-glutamyl-meso-2,6-diaminopimeloyl-D-alanyl-D-alanine | cytosol | 6.3.2.10 | WP_047984556.1 | -
Phospho-N-acetylmuramoyl-pentapeptide-transferase (meso-2,6-diaminopimelate) | Undecaprenyl phosphate + UDP-N-acetylmuramoyl-L-alanyl-D-glutamyl-meso-2,6-diaminopimeloyl-D-alanyl-D-alanine -> Undecaprenyl-diphospho-N-acetylmuramoyl-L-alanyl-D-glutamyl-meso-2,6-diaminopimeloyl-D-alanyl-D-alanine + UMP | cytosol | 2.7.8.13 | WP_047984555.1 | -
UDP-N-acetylglucosamine-N-acetylmuramyl-(pentapeptide)pyrophosphoryl-undecaprenol N-acetylglucosamine transferase | UDP-N-acetyl-D-glucosamine + Undecaprenyl-diphospho-N-acetylmuramoyl-L-alanyl-D-glutamyl-meso-2,6-diaminopimeloyl-D-alanyl-D-alanine -> H+ + Undecaprenyl-diphospho-N-acetylmuramoyl-(N-acetylglucosamine)-L-ala-D-glu-meso-2,6-diaminopimeloyl-D-ala-D-ala + UDP | cytosol | 2.4.1.227 | WP_047982869.1 or WP_047984523.1 | -
Fatty-acid-CoA ligase (decanoate transport via vectoral Co-A coupling) | ATP [cytosol] + CoA [cytosol] + Decanoate (n-C10:0) [periplasm] + H+ [periplasm] -> AMP [cytosol] + Decanoyl-CoA (n-C10:0CoA) [cytosol] + H+ [cytosol] + Diphosphate [cytosol] | several | - | WP_047982914.1 or WP_047983899.1 | -
Fatty-acid-CoA ligase (dodecanoate transport via vectoral Co-A coupling) | ATP [cytosol] + CoA [cytosol] + Dodecanoate (n-C12:0) [periplasm] + H+ [periplasm] -> AMP [cytosol] + Dodecanoyl-CoA (n-C12:0CoA) [cytosol] + H+ [cytosol] + Diphosphate [cytosol] | several | - | WP_047982914.1 or WP_047983899.1 | -
Fatty-acid-CoA ligase (tetradecanoate transport via vectoral Co-A coupling) | ATP [cytosol] + CoA [cytosol] + H+ [periplasm] + Tetradecanoate (n-C14:0) [periplasm] -> AMP [cytosol] + H+ [cytosol] + Diphosphate [cytosol] + Tetradecanoyl-CoA (n-C14:0CoA) [cytosol] | several | - | WP_047982914.1 or WP_047983899.1 | -
Fatty-acid-CoA thioesterase (tetradecanoate) | H2O + Tetradecanoyl-CoA (n-C14:0CoA) -> CoA + H+ + Tetradecanoate (n-C14:0) | cytosol | 3.1.2.2 | WP_047983856.1 | -
Fatty-acid-CoA ligase (tetradecenoate transport via vectoral Co-A coupling) | ATP [cytosol] + CoA [cytosol] + H+ [periplasm] + Tetradecenoate (n-C14:1) [periplasm] -> AMP [cytosol] + H+ [cytosol] + Diphosphate [cytosol] + Tetradecenoyl-CoA (n-C14:1CoA) [cytosol] | several | - | WP_047982914.1 or WP_047983899.1 | -
Fatty-acid-CoA ligase (hexadecanoate transport via vectoral Co-A coupling) | ATP [cytosol] + CoA [cytosol] + H+ [periplasm] + Hexadecanoate (n-C16:0) [periplasm] -> AMP [cytosol] + H+ [cytosol] + Palmitoyl-CoA (n-C16:0CoA) [cytosol] + Diphosphate [cytosol] | several | - | WP_047982914.1 or WP_047983899.1 | -
Fatty-acid-CoA thioesterase (hexadecanoate) | H2O + Palmitoyl-CoA (n-C16:0CoA) -> CoA + H+ + Hexadecanoate (n-C16:0) | cytosol | 3.1.2.22 | WP_047983856.1 | -
Fatty-acid-CoA ligase (hexadecenoate transport via vectoral Co-A coupling) | ATP [cytosol] + CoA [cytosol] + H+ [periplasm] + Hexadecenoate (n-C16:1) [periplasm] -> AMP [cytosol] + H+ [cytosol] + Hexadecenoyl-CoA (n-C16:1CoA) [cytosol] + Diphosphate [cytosol] | several | - | WP_047982914.1 or WP_047983899.1 | -
Fatty-acid-CoA thioesterase (hexadecenoate) | H2O + Hexadecenoyl-CoA (n-C16:1CoA) -> CoA + H+ + Hexadecenoate (n-C16:1) | cytosol | - | WP_047983856.1 | -
Fatty-acid-CoA ligase (octadecanoate transport via vectoral Co-A coupling) | ATP [cytosol] + CoA [cytosol] + H+ [periplasm] + Octadecanoate (n-C18:0) [periplasm] -> AMP [cytosol] + H+ [cytosol] + Diphosphate [cytosol] + Stearoyl-CoA (n-C18:0CoA) [cytosol] | several | - | WP_047982914.1 or WP_047983899.1 | -
Fatty-acid-CoA ligase (octadecenoate transport via vectoral Co-A coupling) | ATP [cytosol] + CoA [cytosol] + H+ [periplasm] + Octadecenoate (n-C18:1) [periplasm] -> AMP [cytosol] + H+ [cytosol] + Octadecenoyl-CoA (n-C18:1CoA) [cytosol] + Diphosphate [cytosol] | several | - | WP_047982914.1 or WP_047983899.1 | -
Fatty-acid-CoA ligase (hexanoate transport via vectoral Co-A coupling) | ATP [cytosol] + CoA [cytosol] + H+ [periplasm] + Hexanoate (n-C6:0) [periplasm] -> AMP [cytosol] + H+ [cytosol] + Hexanoyl-CoA (n-C6:0CoA) [cytosol] + Diphosphate [cytosol] | several | - | WP_047982914.1 or WP_047983899.1 | -
Fatty-acid-CoA ligase (octanoate transport via vectoral Co-A coupling) | ATP [cytosol] + CoA [cytosol] + H+ [periplasm] + Octanoate (n-C8:0) [periplasm] -> AMP [cytosol] + H+ [cytosol] + Octanoyl-CoA (n-C8:0CoA) [cytosol] + Diphosphate [cytosol] | several | - | WP_047982914.1 or WP_047983899.1 | -
Glucosamine-1-phosphate N-acetyltransferase | Acetyl-CoA + D-Glucosamine 1-phosphate -> N-Acetyl-D-glucosamine 1-phosphate + CoA + H+ | cytosol | 2.3.1.157 | WP_047986263.1 | -
UDP-N-acetylglucosamine diphosphorylase | N-Acetyl-D-glucosamine 1-phosphate + H+ + UTP -> Diphosphate + UDP-N-acetyl-D-glucosamine | cytosol | 2.7.7.23 | WP_047986263.1 | -
UDP-N-acetylglucosamine 1-carboxyvinyltransferase | Phosphoenolpyruvate + UDP-N-acetyl-D-glucosamine -> Phosphate + UDP-N-acetyl-3-O-(1-carboxyvinyl)-D-glucosamine | cytosol | 2.5.1.7 | WP_047983215.1 or WP_047983777.1 or WP_047983804.1 | -
UDP-N-acetylenolpyruvoylglucosamine reductase | H+ + NADPH + UDP-N-acetyl-3-O-(1-carboxyvinyl)-D-glucosamine -> NADP+ + UDP-N-acetylmuramate | cytosol | 1.3.1.98 | WP_047983192.1 | -
UDP-N-acetylmuramoyl-L-alanine synthetase | L-Alanine + ATP + UDP-N-acetylmuramate -> ADP + H+ + Phosphate + UDP-N-acetylmuramoyl-L-alanine | cytosol | 6.3.2.8 | WP_047985127.1 | -
UDP-N-acetylmuramoyl-L-alanyl-D-glutamate synthetase | ATP + D-Glutamate + UDP-N-acetylmuramoyl-L-alanine -> ADP + H+ + Phosphate + UDP-N-acetylmuramoyl-L-alanyl-D-glutamate | cytosol | 6.3.2.9 | WP_047984554.1 | -
UDP-N-acetylmuramoyl-L-alanyl-D-glutamyl-meso-2,6-diaminopimelate synthetase | Meso-2,6-Diaminoheptanedioate + ATP + UDP-N-acetylmuramoyl-L-alanyl-D-glutamate -> ADP + H+ + Phosphate + UDP-N-acetylmuramoyl-L-alanyl-D-gamma-glutamyl-meso-2,6-diaminopimelate | cytosol | 6.3.2.13 | WP_047984557.1 or WP_047986547.1 | -
Alpha-D-glucose cytidylyltransferase | CTP + D-Glucose 1-phosphate + H+ <-> Diphosphate + CDP-glucose | cytosol | 2.7.7.33 | WP_047986108.1 | -
CDP glucose 4 6 dehydratase | CDP-glucose -> H2O + CDP-4-dehydro-6-deoxy-D-glucose | cytosol | 4.2.1.45 | - | -
CDP 4 dehydro 6 deoxyglucose reductase | H+ + NADH + CDP-4-dehydro-6-deoxy-D-glucose -> H2O + NAD+ + CDP-4-dehydro-3-6-dideoxy-D-glucose | cytosol | - | - | -
CDP abequose synthase | H+ + NADH + CDP-4-dehydro-3-6-dideoxy-D-glucose -> NAD+ + CDP-abequose | cytosol | - | - | -
Abequosyl transferase | CDP-abequose + Undecaprenyl diphosphate galactose-rhamnose-mannose -> CDP + H+ + Undecaprenyl diphosphate galactose-rhamnose-mannose-abequose | cytosol | - | - | -
O-antigen Acetyl-Transferase | Acetyl-CoA + Undecaprenyl diphosphate galactose-rhamnose-mannose-abequose -> CoA + Undecaprenyl diphosphate galactose-rhamnose-mannose-abequose-acetyl | cytosol | - | - | -
Glucose-1-phosphate thymidylyltransferase | DTTP + D-Glucose 1-phosphate + H+ -> DTDPglucose + Diphosphate | cytosol | 2.7.7.24 | WP_047983991.1 or WP_047986103.1 or WP_047986108.1 | -
DTDPglucose 4,6-dehydratase | DTDPglucose -> DTDP-4-dehydro-6-deoxy-D-glucose + H2O | cytosol | 4.2.1.46 | WP_047986105.1 or WP_047986110.1 | -
DTDP-4-dehydrorhamnose 3,5-epimerase | DTDP-4-dehydro-6-deoxy-D-glucose -> DTDP-4-dehydro-6-deoxy-L-mannose | cytosol | 5.1.3.13 | WP_047983992.1 or WP_047986104.1 | -
DTDP-4-dehydrorhamnose reductase | DTDP-4-dehydro-6-deoxy-L-mannose + H+ + NADPH -> DTDP-L-rhamnose + NADP+ | cytosol | 1.1.1.133 | WP_047986106.1 | -
Rhamnosyl transferase | DTDP-L-rhamnose + Undecaprenyl diphosphate galactose -> DTDP + H+ + Undecaprenyl diphosphate galactose-rhamnose | cytosol | - | - | -
Mannosyl transferase | GDP-D-mannose + Undecaprenyl diphosphate galactose-rhamnose -> GDP + H+ + Undecaprenyl diphosphate galactose-rhamnose-mannose | cytosol | - | - | -
UTP-glucose-1-phosphate uridylyltransferase (irreversible) | D-Glucose 1-phosphate + H+ + UTP -> Diphosphate + UDPglucose | cytosol | 2.7.7.9 | WP_047983562.1 or WP_047983971.1 | -
UDPglucose 6-dehydrogenase | H2O + 2 NAD+ + UDPglucose -> 3 H+ + 2 NADH + UDP-D-glucuronate | cytosol | 1.1.1.22 | WP_047984186.1 | -
Glutamine-fructose-6-phosphate transaminase | D-Fructose 6-phosphate + L-Glutamine -> D-Glucosamine 6-phosphate + L-Glutamate | cytosol | 2.6.1.16 | WP_047986576.1 | -
Phosphoglucosamine mutase | D-Glucosamine 1-phosphate <-> D-Glucosamine 6-phosphate | cytosol | 5.4.2.10 | WP_047986578.1 | -
Glutamate racemase | D-Glutamate <-> L-Glutamate | cytosol | 5.1.1.3 | WP_047985017.1 | -
Murein D,D-carboxypeptidase (murein5p3p) (periplasm) | H2O + Two linked disacharide pentapeptide and tripeptide murein units (uncrosslinked, middle of chain) -> D-Alanine + Two linked disacharide tetrapeptide and tripeptide murein units (uncrosslinked, middle of chain) | extracellular space | 3.4.16.4 | WP_047985361.1 or WP_053074933.1 | -
Myo-inositol 1-phosphatase | H2O + 1D-myo-Inositol 1-phosphate -> Myo-Inositol + Phosphate | cytosol | 3.1.3.25 | WP_047982939.1 | -
Murein polymerizing transglycosylase | 2 Undecaprenyl-diphospho-N-acetylmuramoyl-(N-acetylglucosamine)-L-ala-D-glu-meso-2,6-diaminopimeloyl-D-ala-D-ala -> 2 H+ + Two linked disacharide pentapeptide murein units (uncrosslinked, middle of chain) + 2 Undecaprenyl diphosphate | extracellular space | - | WP_047985283.1 | -
Murein crosslinking transpeptidase 1A:(A2pm->D-ala) (periplasm) | Two linked disacharide pentapeptide murein units (uncrosslinked, middle of chain) -> D-Alanine + Two disacharide linked murein units, pentapeptide crosslinked tetrapeptide (A2pm->D-ala) (middle of chain) | extracellular space | - | WP_047985283.1 | -
Murein D,D-carboxypeptidase (murein5px4p) (periplasm) | H2O + Two disacharide linked murein units, pentapeptide crosslinked tetrapeptide (A2pm->D-ala) (middle of chain) -> D-Alanine + Two disacharide linked murein units, tetrapeptide corsslinked tetrapeptide (A2pm->D-ala) (middle of chain) | extracellular space | 3.4.16.4 | WP_047985361.1 or WP_053074933.1 | -
Murein crosslinking transpeptidase 1B:(A2pm->A2pm) (periplasm) | Two linked disacharide pentapeptide murein units (uncrosslinked, middle of chain) -> D-Alanyl-D-alanine + Two disacharide linked murein units, pentapeptide corsslinked tripeptide (A2pm->A2pm) (middle of chain) | extracellular space | - | WP_047985283.1 | -
Murein D,D-carboxypeptidase (murein5p5p) (periplasm) | H2O + Two linked disacharide pentapeptide murein units (uncrosslinked, middle of chain) -> D-Alanine + Two linked disacharide pentapeptide and tetrapeptide murein units (uncrosslinked, middle of chain) | extracellular space | 3.4.16.4 | WP_047985361.1 or WP_053074933.1 | -
Murein D,D-carboxypeptidase (murein5p4p) (periplasm) | H2O + Two linked disacharide pentapeptide and tetrapeptide murein units (uncrosslinked, middle of chain) -> D-Alanine + Two linked disacharide tetrapeptide murein units (uncrosslinked, middle of chain) | extracellular space | 3.4.16.4 | WP_047985361.1 or WP_053074933.1 | -
Murein polymerizing transglycosylase 2 (three linked units) | Two linked disacharide pentapeptide murein units (uncrosslinked, middle of chain) + Undecaprenyl-diphospho-N-acetylmuramoyl-(N-acetylglucosamine)-L-ala-D-glu-meso-2,6-diaminopimeloyl-D-ala-D-ala -> H+ + Three linked disacharide pentapeptide murein units (uncrosslinked, middle of chain) + Undecaprenyl diphosphate | extracellular space | - | WP_047985283.1 | -
Murein crosslinking transpeptidase 1A:(A2pm->D-ala) (periplasm) | Three linked disacharide pentapeptide murein units (uncrosslinked, middle of chain) -> 2 D-Alanine + Three disacharide linked murein units (pentapeptide crosslinked tetrapeptide (A2pm->D-ala) tetrapeptide corsslinked tetrapeptide (A2pm->D-ala)) (middle of chain) | extracellular space | - | WP_047985283.1 | -
Murein D,D-carboxypeptidase (murein5px4px4p) (periplasm) | H2O + Three disacharide linked murein units (pentapeptide crosslinked tetrapeptide (A2pm->D-ala) tetrapeptide corsslinked tetrapeptide (A2pm->D-ala)) (middle of chain) -> D-Alanine + Three disacharide linked murein units (tetrapeptide crosslinked tetrapeptide (A2pm->D-ala) & tetrapeptide corsslinked tetrapeptide (A2pm->D-ala)) (middle of chain) | extracellular space | 3.4.16.4 | WP_047985361.1 or WP_053074933.1 | -
Undecaprenyl-diphosphatase (periplasm) | H2O + Undecaprenyl diphosphate -> H+ + Phosphate + Undecaprenyl phosphate | extracellular space | - | WP_047986197.1 | -
Undecaprenyl-diphosphatase | H2O + Undecaprenyl diphosphate -> H+ + Phosphate + Undecaprenyl phosphate | cytosol | - | WP_047983724.1 or WP_047986197.1 | -
Undecaprenol-phosphate galactosephosphotransferase | 2 H+ + Undecaprenyl phosphate + UDPgalactose -> UMP + Undecaprenyl diphosphate galactose | cytosol | - | - | -

Subsystem: Cell Envelope Biosynthesis